# Chronic myeloid leukemia - Mus caroli (Ryukyu mouse)
KEGG pathway mcal05220
Organism: Mus caroli (Ryukyu mouse) (Eukaryotes > Animals > Mammals > Rodents)
The steps and any description are KEGG's general ones. This genome's genes are matched to them by orthology.
Class: Human Diseases > Cancer: specific types

Interactions and regulation (reference wiring, genes placed by orthology):
Abl1/Bcr activates Grb2 and Stat5b/110304461 [STAT5A].
Abl1/Bcr activates the complex of Crk/Crkl + Cbl and Shc1 group (Shc1, Shc2, Shc3, Shc4) by phosphorylation.
Abl1/Bcr acts indirectly on Myc.
The complex of Crk/Crkl + Cbl activates Pik3ca group (Pik3ca, Pik3cd, Pik3cb, Pik3r3, Pik3r2, Pik3r1).
Pik3ca group is linked to Akt3/Akt2/Akt1 via Phosphatidylinositol-3,4,5-trisphosphate.
Akt3/Akt2/Akt1 activates Chuk/Ikbkb/Ikbkg and Mdm2 by phosphorylation.
Akt3/Akt2/Akt1 inhibits Bad and Cdkn1b by phosphorylation.
Bad inhibits Bcl2l1.
Chuk/Ikbkb/Ikbkg phosphorylates Nfkbia.
Mdm2 inhibits Tp53.
Grb2 activates Gab2 and Sos2/Sos1.
Gab2 activates Pik3ca group and Ptpn11.
Sos2/Sos1 activates Hras/Kras/Nras.
Hras/Kras/Nras activates Braf/Raf1/Araf.
Braf/Raf1/Araf activates Map2k1/Map2k2 by phosphorylation.
Map2k1/Map2k2 activates Mapk3/Mapk1 by phosphorylation.
Stat5b/110304461 [STAT5A] induces expression of Bcl2l1.
Nfkb1/Rela dissociates from Nfkbia.
110293174 [CDKN2A] has lost its interaction with Mdm2.
Tp53 induces expression of Cdkn1a.
Cdkn1a inhibits the complex of Cdk4/Cdk6 + Ccnd1.
The complex of Cdk4/Cdk6 + Ccnd1 phosphorylates Rb1.
110293174 [CDKN2A] has lost its interaction with the complex of Cdk4/Cdk6 + Ccnd1.
Tp53 has lost its interaction with Cdkn1a, Gadd45a/Gadd45b/Gadd45g, Bax, Bak1, Ddb2 and Polk.
E2f1/E2f2/E2f3 dissociates from Rb1.
Tgfb1/Tgfb2/Tgfb3 activates the complex of Tgfbr2 + Tgfbr1.
The complex of Tgfbr2 + Tgfbr1 activates Smad3 by phosphorylation.
Smad4 binds Smad3.
Mecom activates the complex of Hdac1/Hdac2 + Ctbp1/Ctbp2.
Mecom/Runx1 activates the complex of Hdac1/Hdac2 + Ctbp1/Ctbp2.

Genes:
Pik3ca (110290798): phosphatidylinositol 4,5-bisphosphate 3-kinase catalytic subunit alpha isoform [K00922; EC 2.7.1.153]
Pik3cd (110292183): phosphatidylinositol 4,5-bisphosphate 3-kinase catalytic subunit delta isoform isoform X1 [K00922; EC 2.7.1.153]
Pik3cb (110301355): phosphatidylinositol 4,5-bisphosphate 3-kinase catalytic subunit beta isoform [K00922; EC 2.7.1.153]
Cdk4 (110303132): cyclin-dependent kinase 4 isoform X1 [K02089; EC 2.7.11.22]
Cdk6 (110294345): cyclin-dependent kinase 6 [K02091; EC 2.7.11.22]
Bad (110285481): bcl2-associated agonist of cell death isoform X1 [K02158]
Bax (110297919): apoptosis regulator BAX isoform X1 [K02159]
Nfkb1 (110291231): nuclear factor NF-kappa-B p105 subunit isoform X1 [K02580]
Pik3r3 (110292624): phosphatidylinositol 3-kinase regulatory subunit gamma [K02649]
Pik3r2 (110299855): phosphatidylinositol 3-kinase regulatory subunit beta isoform X1 [K02649]
Pik3r1 (110308009): phosphatidylinositol 3-kinase regulatory subunit alpha isoform X1 [K02649]
Hras (110297313): GTPase HRas isoform X2 [K02833]
Sos2 (110306968): son of sevenless homolog 2 isoform X1 [K03099]
Sos1 (110312423): son of sevenless homolog 1 [K03099]
Polk (110308520): DNA polymerase kappa isoform X1 [K03511; EC 2.7.7.7]
Grb2 (110304772): growth factor receptor-bound protein 2 isoform X1 [K04364]
Braf (110295945): serine/threonine-protein kinase B-raf isoform X5 [K04365; EC 2.7.11.1]
Raf1 (110296919): RAF proto-oncogene serine/threonine-protein kinase isoform X1 [K04366; EC 2.7.11.1]
Map2k1 (110301502): dual specificity mitogen-activated protein kinase kinase 1 [K04368; EC 2.7.12.2]
Map2k2 (110303196): dual specificity mitogen-activated protein kinase kinase 2 isoform X1 [K04369; EC 2.7.12.2]
Mapk3 (110297836): mitogen-activated protein kinase 3 [K04371; EC 2.7.11.24]
Mapk1 (110311382): mitogen-activated protein kinase 1 [K04371; EC 2.7.11.24]
Myc (110310583): myc proto-oncogene protein [K04377]
Tgfbr2 (110301725): TGF-beta receptor type-2 isoform X1 [K04388; EC 2.7.11.30]
Gadd45a (110296344): growth arrest and DNA damage-inducible protein GADD45 alpha [K04402]
Gadd45b (110303739): growth arrest and DNA damage-inducible protein GADD45 beta [K04402]
Gadd45g (110308191): growth arrest and DNA damage-inducible protein GADD45 gamma [K04402]
Crk (110305233): adapter molecule crk isoform X1 [K04438]
Crkl (110311596): crk-like protein [K04438]
Tp53 (110305297): cellular tumor antigen p53 isoform X1 [K04451]
Akt3 (110294471): RAC-gamma serine/threonine-protein kinase isoform X1 [K04456; EC 2.7.11.1]
Akt2 (110297609): RAC-beta serine/threonine-protein kinase [K04456; EC 2.7.11.1]
Akt1 (110307022): RAC-alpha serine/threonine-protein kinase isoform X1 [K04456; EC 2.7.11.1]
Mecom (110290693): histone-lysine N-methyltransferase MECOM isoform X2 [K04462; EC 2.1.1.367]
Chuk (110285285): inhibitor of nuclear factor kappa-B kinase subunit alpha isoform X1 [K04467; EC 2.7.11.10]
Ctbp1 (110294347): C-terminal-binding protein 1 isoform X1 [K04496; EC 1.1.1.428]
Ctbp2 (110299436): C-terminal-binding protein 2 isoform X4 [K04496; EC 1.1.1.428]
Smad4 (110284933): mothers against decapentaplegic homolog 4 isoform X1 [K04501]
Ccnd1 (110298189): G1/S-specific cyclin-D1 isoform X1 [K04503]
Bcl2l1 (110288823): bcl-2-like protein 1 [K04570]
Tgfbr1 (110292408): TGF-beta receptor type-1 isoform X1 [K04674; EC 2.7.11.30]
Cbl (110301174): E3 ubiquitin-protein ligase CBL isoform X1 [K04707; EC 2.3.2.27]
Nfkbia (110306864): NF-kappa-B inhibitor alpha [K04734]
Rela (110285703): transcription factor p65 [K04735]
Hdac1 (110292292): histone deacetylase 1 isoform X1 [K06067; EC 3.5.1.98]
Hdac2 (110302836): histone deacetylase 2 [K06067; EC 3.5.1.98]
Shc1 (110290710): SHC-transforming protein 1 isoform X1 [K06279]
Rb1 (110309179): retinoblastoma-associated protein [K06618]
Abl1 (110289525): tyrosine-protein kinase ABL1 isoform X1 [K06619; EC 2.7.10.2]
E2f3 (110308034): transcription factor E2F3 isoform X1 [K06620]
110293174: cyclin-dependent kinase inhibitor 2A [K06621]
Cdkn1b (110296846): cyclin-dependent kinase inhibitor 1B [K06624]
Cdkn1a (110283679): cyclin-dependent kinase inhibitor 1 [K06625]
Mdm2 (110303712): E3 ubiquitin-protein ligase Mdm2 [K06643; EC 2.3.2.27]
Ikbkb (110300158): inhibitor of nuclear factor kappa-B kinase subunit beta [K07209; EC 2.7.11.10]
Ikbkg (110287188): NF-kappa-B essential modulator isoform X4 [K07210]
Ptpn11 (110294055): tyrosine-protein phosphatase non-receptor type 11 isoform X1 [K07293; EC 3.1.3.48]
Kras (110296194): GTPase KRas isoform X1 [K07827]
Nras (110290873): GTPase NRas [K07828]
Gab2 (110298776): GRB2-associated-binding protein 2 [K08091]
Runx1 (110311558): runt-related transcription factor 1 isoform X1 [K08367]
Araf (110287540): serine/threonine-protein kinase A-Raf isoform X1 [K08845; EC 2.7.11.1]
Bcr (110302878): breakpoint cluster region protein [K08878; EC 2.7.11.1]
E2f2 (110293508): transcription factor E2F2 isoform X1 [K09389]
Ddb2 (110290093): DNA damage-binding protein 2 isoform X1 [K10140]
110304461: signal transducer and activator of transcription 5A [K11223]
Stat5b (110306026): signal transducer and activator of transcription 5B [K11224]
Tgfb1 (110298438): transforming growth factor beta-1 proprotein [K13375]
Tgfb2 (110292955): transforming growth factor beta-2 proprotein isoform X1 [K13376]
Tgfb3 (110306834): transforming growth factor beta-3 proprotein [K13377]
Bak1 (110283660): bcl-2 homologous antagonist/killer [K14021]
Shc2 (110303444): SHC-transforming protein 2 [K17447]
Shc3 (110308134): SHC-transforming protein 3 [K17448]
Shc4 (110289726): SHC-transforming protein 4 [K17449]
E2f1 (110289983): transcription factor E2F1 [K17454]
Smad3 (110301346): mothers against decapentaplegic homolog 3 [K23605]
